One subsystem of AGORA2 Arcobacter butzleri ED 1, a genome-scale metabolic model of Arcobacter butzleri ED 1, version 2.01: 3 reactions and 5 genes.

1. Cystathionine Gamma-Lyase, EC 4.4.1.1
   H2O + selenomethionine <-> 2-Oxobutanoate + Methaneselenol + Ammonium  (cytosol)
   Genes: 944546.4.1571.peg

2. Se-Adenosylselenohomocysteine Hydrolase, EC 3.3.1.1
   H2O + Se-Adenosylselenohomocysteine -> Adenosine + Selenohomocysteine  (cytosol)
   Genes: ABED_RS01360 or ABED_RS01275 or WP_014468087.1

3. Selenophosphate Synthase, EC 2.7.9.3
   ATP + H2O + Selenide -> AMP + phosphate + Selenophosphate  (cytosol)
   Genes: ABED_RS07170

Subsystem: Selenoamino acid metabolism